A KEGG organism pathway
Organism: Tetragenococcus halophilus NBRC 12172 (Prokaryotes > Bacteria > Bacilli > Tetragenococcus)
Derived from the reference map by orthology, which does not show that the pathway is active here.

## Reaction sequence 1
Step 1: L-Serine <=> O-Acetyl-L-serine. L-Serine + Acetyl-CoA <=> O-Acetyl-L-serine + CoA (R00586, EC 2.3.1.30). Catalysed by serine O-acetyltransferase: cysE (TEH_05990).
Step 2: O-Acetyl-L-serine + Hydrogen sulfide => L-Cysteine. O-Acetyl-L-serine + Hydrogen sulfide <=> L-Cysteine + Acetate (R00897, EC 2.5.1.47). Catalysed by cysteine synthase: cysK (TEH_05940), TEH_05970.

## Reaction sequence 2 (genes listed for only part of it)
Step 1: L-Aspartate => 4-Phospho-L-aspartate. ATP + L-Aspartate <=> ADP + 4-Phospho-L-aspartate (R00480, EC 2.7.2.4). Catalysed by aspartate kinase: TEH_09620.
Step 2: 4-Phospho-L-aspartate => L-Aspartate 4-semialdehyde. L-Aspartate 4-semialdehyde + Orthophosphate + NADP+ <=> 4-Phospho-L-aspartate + NADPH + H+ (R02291, EC 1.2.1.11). Catalysed by aspartate-semialdehyde dehydrogenase: asd (TEH_03110).
Step 3: L-Aspartate 4-semialdehyde <=> L-Homoserine. L-Homoserine + NAD+ <=> L-Aspartate 4-semialdehyde + NADH + H+ (R01773, EC 1.1.1.3). Catalysed by homoserine dehydrogenase: hom (TEH_17030). Alternatively: L-Homoserine + NADP+ <=> L-Aspartate 4-semialdehyde + NADPH + H+ (R01775, EC 1.1.1.3). Catalysed by homoserine dehydrogenase: hom.
Step 4: L-Homoserine <=> O-Succinyl-L-homoserine. Reaction R01777. No gene is listed for this step.
Step 5: O-Succinyl-L-homoserine => L-Cystathionine. Reaction R03260. No gene is listed for this step.
Step 6: From the product of step 3: L-Homoserine => O-Phospho-L-homoserine. ATP + L-Homoserine <=> ADP + O-Phospho-L-homoserine (R01771, EC 2.7.1.39). Catalysed by homoserine kinase: thrB (TEH_17020).
Step 7: O-Phospho-L-homoserine => L-Cystathionine. Reaction R13363. No gene is listed for this step.
Step 8: L-Cystathionine => L-Homocysteine. L-Cystathionine + H2O <=> L-Homocysteine + Ammonia + Pyruvate (R01286, EC 4.4.1.13). Catalysed by cysteine-S-conjugate beta-lyase: metC (TEH_05980); cysteine-S-conjugate beta-lyase: TEH_20550.
Step 9: L-Homocysteine => L-Methionine. Reaction R00946 or R04405. No gene is listed for this step.

## Reaction sequence 3 (genes listed for only part of it)
Step 1: L-Methionine => S-Adenosyl-L-methionine. Orthophosphate + Diphosphate + S-Adenosyl-L-methionine <=> ATP + L-Methionine + H2O (R00177, EC 2.5.1.6). Catalysed by S-adenosylmethionine synthetase: metK (TEH_24460).
Step 2: S-Adenosyl-L-methionine => S-Adenosyl-L-homocysteine. Reaction R10404. No gene is listed for this step.
Step 3: S-Adenosyl-L-homocysteine => S-Ribosyl-L-homocysteine. S-Adenosyl-L-homocysteine + H2O <=> S-Ribosyl-L-homocysteine + Adenine (R00194, EC 3.2.2.9). Catalysed by adenosylhomocysteine nucleosidase: mtn (TEH_21410), mtn (TEH_10420).
Step 4: S-Ribosyl-L-homocysteine => L-Homocysteine. S-Ribosyl-L-homocysteine <=> (S)-4,5-Dihydroxypentane-2,3-dione + L-Homocysteine (R01291, EC 4.4.1.21). Catalysed by S-ribosylhomocysteine lyase: luxS (TEH_00900).
Step 5: L-Homocysteine => L-Cystathionine. Reaction R10305. No gene is listed for this step.
Step 6: L-Cystathionine <=> L-Cysteine. Reaction R01001. No gene is listed for this step.

## Further reactions
5'-Methylthioadenosine => 5-Methylthio-D-ribose. 5'-Methylthioadenosine + H2O <=> Adenine + 5-Methylthio-D-ribose (R01401, EC 3.2.2.9). Catalysed by adenosylhomocysteine nucleosidase: mtn.
2-Oxobutanoate <=> (S)-2-Aminobutanoate. (S)-2-Aminobutanoate + 2-Oxoglutarate <=> 2-Oxobutanoate + L-Glutamate (R10991, EC 2.6.1.42). Catalysed by branched-chain amino acid aminotransferase: ilvE (TEH_05710).
(S)-2-Aminobutanoate => gamma-L-Glutamyl-L-2-aminobutyrate. ATP + L-Glutamate + (S)-2-Aminobutanoate <=> ADP + Orthophosphate + gamma-L-Glutamyl-L-2-aminobutyrate (R10993, EC 6.3.2.2). Catalysed by glutamate---cysteine ligase: gshAB (TEH_22220).
L-Cysteine <=> Pyruvate. L-Cysteine + H2O <=> Hydrogen sulfide + Pyruvate + Ammonia (R00782, EC 4.4.1.13). Catalysed by cysteine-S-conjugate beta-lyase: metC; cysteine-S-conjugate beta-lyase: TEH_20550.
3-Sulfino-L-alanine <=> L-Alanine + Sulfur dioxide (R00863, EC 4.1.1.12). Catalysed by aspartate 4-decarboxylase: aspD (TEH_22060).
Mercaptopyruvate => 3-Mercaptolactate. 3-Mercaptolactate + NAD+ <=> Mercaptopyruvate + NADH + H+ (R03104, EC 1.1.1.27). Catalysed by L-lactate dehydrogenase: TEH_05720, TEH_24380, ldh (TEH_24580).
L-Cystine => Thiocysteine. L-Cystine + H2O <=> Pyruvate + Ammonia + Thiocysteine (R02408, EC 4.4.1.13). Catalysed by cysteine-S-conjugate beta-lyase: metC; cysteine-S-conjugate beta-lyase: TEH_20550.
L-Serine => Dehydroalanine. L-Serine <=> Dehydroalanine + H2O (R00590, EC 4.3.1.17). Catalysed by L-serine dehydratase: sdhA (TEH_01920), sdhB (TEH_01930).
O-Phospho-L-serine <=> 3-Phosphonooxypyruvate. O-Phospho-L-serine + 2-Oxoglutarate <=> 3-Phosphonooxypyruvate + L-Glutamate (R04173, EC 2.6.1.52). Catalysed by phosphoserine aminotransferase: serC (TEH_03040).
3-Phosphonooxypyruvate <=> 3-Phospho-D-glycerate. 3-Phospho-D-glycerate + NAD+ <=> 3-Phosphonooxypyruvate + NADH + H+ (R01513, EC 1.1.1.95). Catalysed by D-3-phosphoglycerate dehydrogenase / 2-oxoglutarate reductase: TEH_03050.
O-Phospho-L-serine => L-Cysteine. O-Phospho-L-serine + Hydrogen sulfide <=> L-Cysteine + Orthophosphate (R07274, EC 2.5.1.47). Catalysed by cysteine synthase: cysK, TEH_05970.
L-Methionine S-oxide => L-Methionine. L-Methionine + Thioredoxin disulfide + H2O <=> L-Methionine S-oxide + Thioredoxin (R02025, EC 1.8.4.14). Catalysed by L-methionine (R)-S-oxide reductase: TEH_08090.

## Compounds on the reference map, across all species
S-Adenosyl-L-methionine; S-Adenosyl-L-homocysteine; Pyruvate; L-Alanine; L-Aspartate; Glutathione; Sulfate; L-Serine; L-Methionine; Sulfite; L-Cysteine; 2-Oxobutanoate; L-Homocysteine; 5'-Methylthioadenosine; 3-Phospho-D-glycerate; L-Homoserine; Hydrogen sulfide; Methanethiol; L-Aspartate 4-semialdehyde; L-Cystine; L-Cysteate; 3-Sulfino-L-alanine; D-Cysteine; Mercaptopyruvate; O-Acetyl-L-serine; O-Phospho-L-serine; O-Acetyl-L-homoserine; O-Succinyl-L-homoserine; S-Adenosylmethioninamine; 4-Methylthio-2-oxobutanoic acid; 1-Aminocyclopropane-1-carboxylate; L-Homocystine; Thiocysteine; Dehydroalanine; L-Cystathionine; (S)-2-Aminobutanoate; L-Methionine S-oxide; 4-Phospho-L-aspartate; 5-Methylthio-D-ribose; N-Formylmethionine; 3-Phosphonooxypyruvate; S-Inosyl-L-homocysteine; S-Ribosyl-L-homocysteine; S-Methyl-5-thio-D-ribose 1-phosphate; S-Methyl-5-thio-D-ribulose 1-phosphate; Nicotianamine; Aminoacyl-L-methionine; S-Glutathionyl-L-cysteine; 3-Sulfinylpyruvate; 3-Sulfopyruvate; 3-Mercaptolactate; S-Sulfo-L-cysteine; Ethylene; 3-(Methylthio)propanoate; Sulfur dioxide; 1-Deoxy-D-xylulose 5-phosphate; HSO3-; (S)-3-Sulfolactate; (2R)-3-Sulfolactate; 1,2-Dihydroxy-5-(methylthio)pent-1-en-3-one; 2,3-Diketo-5-methylthiopentyl-1-phosphate; 2-Hydroxy-3-keto-5-methylthiopentenyl-1-phosphate; N-Acyl-L-homoserine lactone; 5'-S-Methyl-5'-thioinosine; gamma-L-Glutamyl-L-2-aminobutyrate; Ophthalmate; S-Methyl-1-thio-D-xylulose 5-phosphate

This pathway is Cysteine and methionine metabolism - Tetragenococcus halophilus NBRC 12172.
KEGG pathway thl00270
Class: Metabolism > Amino acid metabolism

Cysteine and methionine are sulfur-containing amino acids. Cysteine is synthesized from serine through different pathways in different organism groups. In bacteria and plants, cysteine is converted from serine (via acetylserine) by transfer of hydrogen sulfide. In animals, methionine-derived homocysteine is used as sulfur source and its condensation product with serine (cystathionine) is converted to cysteine. Cysteine is metabolized to pyruvate in multiple routes. Methionine is an essential amino acid, which animals cannot synthesize. In bacteria and plants, methionine is synthesized from aspartate. S-Adenosylmethionine (SAM), synthesized from methionine and ATP, is a methyl group donor in many important transfer reactions including DNA methylation for regulation of gene expression. SAM may also be used to regenerate methionine in the methionine salvage pathway.

## Modules complete in this genome
Cysteine biosynthesis, serine => cysteine (M00021)

## Related pathways
Glycolysis / Gluconeogenesis; Alanine, aspartate and glutamate metabolism; Glycine, serine and threonine metabolism; Valine, leucine and isoleucine biosynthesis; Taurine and hypotaurine metabolism; Glutathione metabolism; Pyruvate metabolism; Propanoate metabolism; Pantothenate and CoA biosynthesis; Terpenoid backbone biosynthesis; Sulfur metabolism
